# Glycine, serine and threonine metabolism - Paenibacillus odorifer
KEGG pathway pod00260
Organism: Paenibacillus odorifer (Prokaryotes > Bacteria > Bacilli > Paenibacillus)
Derived from the reference map by orthology, which does not show that the pathway is active here.
Class: Metabolism > Amino acid metabolism

[Threonine biosynthesis, aspartate => homoserine => threonine (module M00018, complete in this genome)]
Step 1: L-Aspartate => 4-Phospho-L-aspartate. ATP + L-Aspartate <=> ADP + 4-Phospho-L-aspartate (R00480, EC 2.7.2.4). Catalysed by aspartate kinase: PODO_18175, PODO_21635.
Step 2: 4-Phospho-L-aspartate => L-Aspartate 4-semialdehyde. L-Aspartate 4-semialdehyde + Orthophosphate + NADP+ <=> 4-Phospho-L-aspartate + NADPH + H+ (R02291, EC 1.2.1.11). Catalysed by aspartate-semialdehyde dehydrogenase: PODO_12725.
Step 3: L-Aspartate 4-semialdehyde <=> L-Homoserine. L-Homoserine + NAD+ <=> L-Aspartate 4-semialdehyde + NADH + H+ (R01773, EC 1.1.1.3). Catalysed by homoserine dehydrogenase: PODO_24440. Alternatively: L-Homoserine + NADP+ <=> L-Aspartate 4-semialdehyde + NADPH + H+ (R01775, EC 1.1.1.3). Catalysed by homoserine dehydrogenase: PODO_24440.
Step 4: L-Homoserine => O-Phospho-L-homoserine. ATP + L-Homoserine <=> ADP + O-Phospho-L-homoserine (R01771, EC 2.7.1.39). Catalysed by homoserine kinase: PODO_24435; homoserine kinase type II: PODO_27220.
Step 5: O-Phospho-L-homoserine => L-Threonine. O-Phospho-L-homoserine + H2O <=> L-Threonine + Orthophosphate (R01466, EC 4.2.3.1). Catalysed by threonine synthase: PODO_04270.

[Serine biosynthesis, glycerate-3P => serine (module M00020, complete in this genome)]
Step 1: 3-Phospho-D-glycerate <=> 3-Phosphonooxypyruvate. 3-Phospho-D-glycerate + NAD+ <=> 3-Phosphonooxypyruvate + NADH + H+ (R01513, EC 1.1.1.95). Catalysed by D-3-phosphoglycerate dehydrogenase / 2-oxoglutarate reductase: PODO_20780.
Step 2: 3-Phosphonooxypyruvate <=> O-Phospho-L-serine. O-Phospho-L-serine + 2-Oxoglutarate <=> 3-Phosphonooxypyruvate + L-Glutamate (R04173, EC 2.6.1.52). Catalysed by phosphoserine aminotransferase: PODO_08565.
Step 3: O-Phospho-L-serine => L-Serine. O-Phospho-L-serine + H2O <=> L-Serine + Orthophosphate (R00582, EC 3.1.3.3). Catalysed by phosphoserine phosphatase: PODO_16935.

[Glycine cleavage system (module M00621, complete in this genome)]
Step 1: Glycine + Lipoylprotein <=> [Protein]-S8-aminomethyldihydrolipoyllysine + CO2 (R03425, EC 1.4.4.2). Catalysed by glycine cleavage system P protein (glycine dehydrogenase) subunit 1: PODO_28195; glycine cleavage system P protein (glycine dehydrogenase) subunit 2: PODO_28200.
Step 2: [Protein]-S8-aminomethyldihydrolipoyllysine + Tetrahydrofolate <=> Dihydrolipoylprotein + 5,10-Methylenetetrahydrofolate + Ammonia (R04125, EC 2.1.2.10). Catalysed by glycine cleavage system T protein (aminomethyltransferase): PODO_28190.
Step 3: Dihydrolipoylprotein => Lipoylprotein. Dihydrolipoylprotein + NAD+ <=> Lipoylprotein + NADH + H+ (R03815, EC 1.8.1.4). Catalysed by dihydrolipoyl dehydrogenase: PODO_21270, PODO_16825.
Step 4: From the substrate of step 2: Glycine + Tetrahydrofolate => Ammonia + 5,10-Methylenetetrahydrofolate. Glycine + Tetrahydrofolate + NAD+ <=> 5,10-Methylenetetrahydrofolate + Ammonia + CO2 + NADH + H+ (R01221, EC 1.4.1.27). Catalysed by glycine cleavage system P protein (glycine dehydrogenase) subunit 1: PODO_28195; glycine cleavage system P protein (glycine dehydrogenase) subunit 2: PODO_28200; dihydrolipoyl dehydrogenase: PODO_21270, PODO_16825; glycine cleavage system T protein (aminomethyltransferase): PODO_28190; glycine cleavage system H protein: PODO_28185.

[Betaine degradation, bacteria, betaine => pyruvate (module M00975, partly present)]
Step 1: Betaine => N,N-Dimethylglycine. Reaction R13016. No gene is listed for this step.
Step 2: N,N-Dimethylglycine => Sarcosine. Reaction R01564 or R01565 or R13028. No gene is listed for this step.
Step 3: Sarcosine => Glycine. Sarcosine + H2O + Oxygen <=> Glycine + Formaldehyde + Hydrogen peroxide (R00610, EC 1.5.3.1). Catalysed by sarcosine oxidase: PODO_15245.
Step 4: Glycine <=> L-Serine. 5,10-Methylenetetrahydrofolate + Glycine + H2O <=> Tetrahydrofolate + L-Serine (R00945, EC 2.1.2.1). Catalysed by glycine hydroxymethyltransferase: PODO_28785.
Step 5: L-Serine => Pyruvate. L-Serine <=> Pyruvate + Ammonia (R00220, EC 4.3.1.17, 4.3.1.19). Catalysed by L-serine dehydratase: PODO_02270, PODO_02275; threonine dehydratase: PODO_03380.

[Further reactions]
Glycine <=> Glyoxylate. Glycine + 2-Oxoglutarate <=> Glyoxylate + L-Glutamate (R00372, EC 2.6.1.44). Catalysed by alanine-glyoxylate transaminase / (R)-3-amino-2-methylpropionate-pyruvate transaminase: PODO_02490.
L-Threonine => 2-Oxobutanoate. L-Threonine <=> 2-Oxobutanoate + Ammonia (R00996, EC 4.3.1.19). Catalysed by threonine dehydratase: PODO_03380.
L-Serine => Phosphatidylserine. CDP-diacylglycerol + L-Serine <=> CMP + Phosphatidylserine (R01800, EC 2.7.8.8). Catalysed by CDP-diacylglycerol---serine O-phosphatidyltransferase: PODO_27945, PODO_08910.
L-Serine => L-Tryptophan. L-Serine + Indoleglycerol phosphate <=> L-Tryptophan + D-Glyceraldehyde 3-phosphate + H2O (R02722, EC 4.2.1.20). Catalysed by tryptophan synthase alpha chain: PODO_20565; tryptophan synthase beta chain: PODO_20570.
D-Glycerate => 2-Phospho-D-glycerate. D-Glycerate + ATP <=> 2-Phospho-D-glycerate + ADP (R08572, EC 2.7.1.165). Catalysed by glycerate 2-kinase: PODO_29605.
2-Phospho-D-glycerate <=> 3-Phospho-D-glycerate (R01518, EC 5.4.2.11, 5.4.2.12). Catalysed by 2,3-bisphosphoglycerate-dependent phosphoglycerate mutase: PODO_05385, PODO_11205, gpmA (PODO_25545); 2,3-bisphosphoglycerate-independent phosphoglycerate mutase: PODO_00940; 2,3-bisphosphoglycerate-dependent phosphoglycerate mutase: PODO_05215, PODO_10575.

[Modules complete in this genome]
Serine biosynthesis, glycerate-3P => serine (M00020)
Threonine biosynthesis, aspartate => homoserine => threonine (M00018)
Glycine cleavage system (M00621)
